AGORA2 Brachyspira aalborgi 513A: NAD metabolism
Organism: Brachyspira aalborgi 513A
11 reactions and 9 genes.

1. NAD Kinase (NADK), EC 2.7.1.23
   ATP + Nicotinamide adenine dinucleotide => ADP + proton + Nicotinamide adenine dinucleotide phosphate  (cytosol)
   Genes: Brachyspira_aalborgi_513A__.RAST.CDS.878

2. NAD kinase (dTTP) (NADK2), EC 2.7.1.23
   dTTP + Nicotinamide adenine dinucleotide => dTDP + proton + Nicotinamide adenine dinucleotide phosphate  (cytosol)
   Genes: Brachyspira_aalborgi_513A__.RAST.CDS.878

3. Purine-Nucleoside Phosphorylase (PNP), EC 2.4.2.-, 2.4.2.1
   hydrogenphosphate + N-Ribosylnicotinamide <=> proton + Nicotinamide + alpha-D-Ribose 1-phosphate  (cytosol)
   Genes: Brachyspira_aalborgi_513A__.RAST.CDS.411

4. nicotinamidase (NNAM), EC 3.5.1.19
   Water + Nicotinamide => Nicotinate + Ammonium  (cytosol)
   Genes: Brachyspira_aalborgi_513A__.RAST.CDS.181 or Brachyspira_aalborgi_513A__.RAST.CDS.1451

5. NAPRTase (NAPRT), EC 2.4.2.11
   proton + Nicotinate + 5-Phospho-alpha-D-ribose 1-diphosphate => Nicotinate D-ribonucleotide + Diphosphate  (cytosol)
   Genes: Brachyspira_aalborgi_513A__.RAST.CDS.1091

6. Nicotinate-Nucleotide Adenylyltransferase (NNATr), EC 2.7.7.1, 2.7.7.18
   ATP + proton + Nicotinate D-ribonucleotide => Deamino-NAD+ + Diphosphate  (cytosol)
   Genes: Brachyspira_aalborgi_513A__.RAST.CDS.1476

7. NAD synthase (nh3) (NADS1), EC 6.3.1.5, 6.3.5.1
   ATP + Deamino-NAD+ + Ammonium => AMP + proton + Nicotinamide adenine dinucleotide + Diphosphate  (cytosol)
   Genes: Brachyspira_aalborgi_513A__.RAST.CDS.42

8. NAD Synthase (Glutamine-Hydrolysing) (NADS2), EC 6.3.5.1
   ATP + Deamino-NAD+ + L-glutamine + Water => AMP + L-glutamate + proton + Nicotinamide adenine dinucleotide + Diphosphate  (cytosol)
   Genes: Brachyspira_aalborgi_513A__.RAST.CDS.42

9. Nicotinate-nucleotide dimethylbenzimidazole phosphoribosyltransferase (NNDMBRT), EC 2.4.2.21
   5,6-Dimethylbenzimidazole + Nicotinate D-ribonucleotide => N1-(5-Phospho-alpha-D-ribosyl)-5,6-dimethylbenzimidazole + proton + Nicotinate  (cytosol)

10. nucleotide phosphatase (NP1_r), EC 2.4.2.1
   proton + Nicotinate + alpha-D-Ribose 1-phosphate <=> Nicotinate D-ribonucleoside + hydrogenphosphate  (cytosol)
   Genes: Brachyspira_aalborgi_513A__.RAST.CDS.411

11. Nicotinate D-Ribonucleotide Phosphohydrolase (NT5C), EC 3.1.3.-, 3.1.3.5
   Water + Nicotinate D-ribonucleotide => Nicotinate D-ribonucleoside + hydrogenphosphate  (cytosol)
   Genes: Brachyspira_aalborgi_513A__.RAST.CDS.1801 or Brachyspira_aalborgi_513A__.RAST.CDS.581

Genes: Brachyspira_aalborgi_513A__.RAST.CDS.878, Brachyspira_aalborgi_513A__.RAST.CDS.42, Brachyspira_aalborgi_513A__.RAST.CDS.1091, Brachyspira_aalborgi_513A__.RAST.CDS.181, Brachyspira_aalborgi_513A__.RAST.CDS.1451, Brachyspira_aalborgi_513A__.RAST.CDS.1476, Brachyspira_aalborgi_513A__.RAST.CDS.411, Brachyspira_aalborgi_513A__.RAST.CDS.1801, Brachyspira_aalborgi_513A__.RAST.CDS.581